Organism: Rhodobaca barguzinensis alga05, genome GCF_001870665.2 (Alphaproteobacteria); 4 of 5 orthologous groups of one pathway present.

- DeoD, Purine-nucleoside phosphorylase (COG0813; EC 2.4.2.1): BG454_RS11445 (WP_071480863.1, 235 aa)
  (1) a purine D-ribonucleoside + phosphate = a purine nucleobase + alpha-D-ribose 1-phosphate. (2) a purine 2'-deoxy-D-ribonucleoside + phosphate = a purine nucleobase + 2-deoxy-alpha-D-ribose 1-phosphate
- Apt, Adenine/guanine phosphoribosyltransferases (COG0503; EC 2.4.2.7): BG454_RS01515 (WP_269148160.1, 325 aa)
  AMP + diphosphate = 5-phospho-alpha-D-ribose 1-diphosphate + adenine
- HptA, Hypoxanthine-guanine phosphoribosyltransferase (COG0634; EC 2.4.2.8): BG454_RS13515 (WP_071481200.1, 178 aa)
  IMP + diphosphate = hypoxanthine + 5-phospho-alpha-D-ribose 1-diphosphate
- Hpt1, Hypoxanthine phosphoribosyltransferase (COG2236; EC  2.4.2.8;EC 2.4.2.22): BG454_RS12500 (WP_071481031.1, 167 aa)
  IMP + diphosphate = hypoxanthine + 5-phospho-alpha-D-ribose 1-diphosphate; XMP + diphosphate = xanthine + 5-phospho-alpha-D-ribose 1-diphosphate
Not found in this genome: XapA (COG0005)

Pathway or system: Purine salvage.
